L-arginine degradation via ADI pathway in Nocardioides jishulii

Class: Amino-acid degradation. Proteins placed by automatic annotation (unreviewed entries).

Sub-pathway: carbamoyl phosphate from L-arginine
Step 1 of 2: arginine deiminase (EC 3.5.3.6). Genes: arcA (FC770_15855, A0A4U2YI22)
  L-arginine + H2O = L-citrulline + NH4(+) [RHEA:19597]
